One subsystem of Vibrio_splendidus_S51_bc46_testmultiplegenomes (TheMEMOLab/SalmonMicrobialGenomeAtlas_SMGA), a genome-scale metabolic model of Vibrio splendidus: 30 reactions and 42 genes.
The model file names no subsystems; reactions are grouped by the subsystem or pathway that their identifiers have in BiGG, VMH, KEGG or MetaCyc, so a group may be only a fragment of its pathway.

1. D serine ammonia lyase, EC 4.3.1.18
   D-Serine -> Ammonium + Pyruvate  (cytosol)
   Genes: Vibrio_splendidus_S51_bc46__testmultiplegenomes.RAST.CDS.4177 or Vibrio_splendidus_S51_bc46__testmultiplegenomes.RAST.CDS.3525

2. L Serine pyruvate aminotransferase, EC 2.6.1.51
   Pyruvate + L-Serine <-> L-Alanine + Hydroxypyruvate  (cytosol)
   Genes: Vibrio_splendidus_S51_bc46__testmultiplegenomes.RAST.CDS.325

3. D Glycerate NAD plus 2 oxidoreductase, EC 1.1.1.26, 1.1.1.29, 1.1.1.81
   NAD+ + glyc_R <-> H+ + NADH + Hydroxypyruvate  (cytosol)
   Genes: Vibrio_splendidus_S51_bc46__testmultiplegenomes.RAST.CDS.362

4. D Glycerate NADP plus 2 oxidoreductase, EC 1.1.1.79, 1.1.1.81
   NADP+ + glyc_R <-> H+ + NADPH + Hydroxypyruvate  (cytosol)
   Genes: Vibrio_splendidus_S51_bc46__testmultiplegenomes.RAST.CDS.362

5. ATP L aspartate 4 phosphotransferase, EC 2.7.2.4
   ATP + L-Aspartate <-> ADP + 4-Phospho-L-aspartate  (cytosol)
   Genes: Vibrio_splendidus_S51_bc46__testmultiplegenomes.RAST.CDS.324 or Vibrio_splendidus_S51_bc46__testmultiplegenomes.RAST.CDS.2671 or Vibrio_splendidus_S51_bc46__testmultiplegenomes.RAST.CDS.502 or Vibrio_splendidus_S51_bc46__testmultiplegenomes.RAST.CDS.2940

6. L Aspartate 4 semialdehyde NADP plus oxidoreductase phosphorylating, EC 1.2.1.11
   H+ + NADPH + 4-Phospho-L-aspartate -> Phosphate + NADP+ + L-Aspartate 4-semialdehyde  (cytosol)
   Genes: Vibrio_splendidus_S51_bc46__testmultiplegenomes.RAST.CDS.2224 or Vibrio_splendidus_S51_bc46__testmultiplegenomes.RAST.CDS.2273

7. L Homoserine NAD plus oxidoreductase, EC 1.1.1.3
   NAD+ + L-Homoserine <-> H+ + NADH + L-Aspartate 4-semialdehyde  (cytosol)
   Genes: Vibrio_splendidus_S51_bc46__testmultiplegenomes.RAST.CDS.2940 or Vibrio_splendidus_S51_bc46__testmultiplegenomes.RAST.CDS.502

8. L homoserine NADP plus oxidoreductase, EC 1.1.1.3
   NADP+ + L-Homoserine <-> H+ + NADPH + L-Aspartate 4-semialdehyde  (cytosol)
   Genes: Vibrio_splendidus_S51_bc46__testmultiplegenomes.RAST.CDS.2940 or Vibrio_splendidus_S51_bc46__testmultiplegenomes.RAST.CDS.502

9. O phospho L serine phosphohydrolase, EC 3.1.3.3
   H2O + O-Phospho-L-serine -> Phosphate + L-Serine  (cytosol)
   Genes: Vibrio_splendidus_S51_bc46__testmultiplegenomes.RAST.CDS.2559 or Vibrio_splendidus_S51_bc46__testmultiplegenomes.RAST.CDS.4231

10. L serine ammonia lyase, EC 4.2.1.13, 4.3.1.17, 4.3.1.19
   L-Serine -> Ammonium + Pyruvate  (cytosol)
   Genes: ((Vibrio_splendidus_S51_bc46__testmultiplegenomes.RAST.CDS.966 or Vibrio_splendidus_S51_bc46__testmultiplegenomes.RAST.CDS.3762 or Vibrio_splendidus_S51_bc46__testmultiplegenomes.RAST.CDS.1248) and (Vibrio_splendidus_S51_bc46__testmultiplegenomes.RAST.CDS.966 or Vibrio_splendidus_S51_bc46__testmultiplegenomes.RAST.CDS.3762 or Vibrio_splendidus_S51_bc46__testmultiplegenomes.RAST.CDS.1248)) or Vibrio_splendidus_S51_bc46__testmultiplegenomes.RAST.CDS.3148

11. 5 10 Methylenetetrahydrofolate glycine hydroxymethyltransferase, EC 2.1.2.1
   H2O + Glycine + 5,10-Methylenetetrahydrofolate <-> L-Serine + 5,6,7,8-Tetrahydrofolate  (cytosol)
   Genes: Vibrio_splendidus_S51_bc46__testmultiplegenomes.RAST.CDS.3505 or Vibrio_splendidus_S51_bc46__testmultiplegenomes.RAST.CDS.2446

12. L serine hydro lyase adding 1 C indol 3 ylglycerol 3 phosphate L tryptophan and glyceraldehyde 3 phosphate forming, EC 4.2.1.20
   L-Serine + C'-(3-Indolyl)-glycerol 3-phosphate -> H2O + L-Tryptophan + Glyceraldehyde 3-phosphate  (cytosol)
   Genes: Vibrio_splendidus_S51_bc46__testmultiplegenomes.RAST.CDS.1997 and Vibrio_splendidus_S51_bc46__testmultiplegenomes.RAST.CDS.1998

13. S aminomethyldihydrolipoylprotein 6S tetrahydrofolate aminomethyltransferase ammonia forming, EC 2.1.2.10
   5,6,7,8-Tetrahydrofolate + S Aminomethyldihydrolipoylprotein -> Ammonium + 5,10-Methylenetetrahydrofolate + Dihydrolipolprotein  (cytosol)
   Genes: Vibrio_splendidus_S51_bc46__testmultiplegenomes.RAST.CDS.3503 and Vibrio_splendidus_S51_bc46__testmultiplegenomes.RAST.CDS.3506

14. dihydrolipoylprotein NAD plus oxidoreductase, EC 1.8.1.4
   NAD+ + Dihydrolipolprotein <-> H+ + NADH + Lipoylprotein  (cytosol)
   Genes: Vibrio_splendidus_S51_bc46__testmultiplegenomes.RAST.CDS.2929

15. glycine lipoylprotein oxidoreductase decarboxylating and acceptor aminomethylating, EC 1.4.4.2
   H+ + Glycine + Lipoylprotein -> CO2 + S Aminomethyldihydrolipoylprotein  (cytosol)
   Genes: Vibrio_splendidus_S51_bc46__testmultiplegenomes.RAST.CDS.3507

16. ATP R glycerate 3 phosphotransferase, EC 2.7.1.31
   ATP + glyc_R -> H+ + ADP + 3-Phospho-D-glycerate  (cytosol)
   Genes: Vibrio_splendidus_S51_bc46__testmultiplegenomes.RAST.CDS.4020

17. 3 Phospho D glycerate NAD plus 2 oxidoreductase, EC 1.1.1.95
   NAD+ + 3-Phospho-D-glycerate <-> H+ + NADH + 3-Phosphohydroxypyruvate  (cytosol)
   Genes: Vibrio_splendidus_S51_bc46__testmultiplegenomes.RAST.CDS.1522 or Vibrio_splendidus_S51_bc46__testmultiplegenomes.RAST.CDS.3006 or Vibrio_splendidus_S51_bc46__testmultiplegenomes.RAST.CDS.2713

18. 3 Phosphoserine 2 oxoglutarate aminotransferase, EC 2.6.1.52
   2-Oxoglutarate + O-Phospho-L-serine <-> L-Glutamate + 3-Phosphohydroxypyruvate  (cytosol)
   Genes: Vibrio_splendidus_S51_bc46__testmultiplegenomes.RAST.CDS.1227

19. ATP L homoserine O phosphotransferase, EC 2.7.1.39
   ATP + L-Homoserine -> H+ + ADP + O-Phospho-L-homoserine  (cytosol)
   Genes: Vibrio_splendidus_S51_bc46__testmultiplegenomes.RAST.CDS.503

20. O phospho L homoserine phosphate lyase adding waterL threonine forming, EC 4.2.3.1, 4.2.99.2
   H2O + O-Phospho-L-homoserine -> Phosphate + L-Threonine  (cytosol)
   Genes: Vibrio_splendidus_S51_bc46__testmultiplegenomes.RAST.CDS.504

21. L threonine acetaldehyde lyase glycine forming, EC 4.1.2.5
   L-Threonine <-> Acetaldehyde + Glycine  (cytosol)
   Genes: Vibrio_splendidus_S51_bc46__testmultiplegenomes.RAST.CDS.3315 or Vibrio_splendidus_S51_bc46__testmultiplegenomes.RAST.CDS.3721

22. L Allothreonine acetaldehyde lyase, EC 4.1.2.48, 4.1.2.49, 4.1.2.5
   L-Allo-threonine <-> Acetaldehyde + Glycine  (cytosol)
   Genes: Vibrio_splendidus_S51_bc46__testmultiplegenomes.RAST.CDS.3721 or Vibrio_splendidus_S51_bc46__testmultiplegenomes.RAST.CDS.3315

23. Acetyl CoA glycine C acetyltransferase, EC 2.3.1.29
   Acetyl-CoA + Glycine -> CoA + L-2-Amino-3-oxobutanoate  (cytosol)
   Genes: Vibrio_splendidus_S51_bc46__testmultiplegenomes.RAST.CDS.3731

24. L threonine NAD plus oxidoreductase, EC 1.1.1.103
   NAD+ + L-Threonine <-> H+ + NADH + L-2-Amino-3-oxobutanoate  (cytosol)
   Genes: Vibrio_splendidus_S51_bc46__testmultiplegenomes.RAST.CDS.3730

25. succinyl CoA glycine C succinyltransferase decarboxylating, EC 2.3.1.37
   H+ + Glycine + Succinyl-CoA -> CO2 + 5-Amino-4-oxopentanoate + CoA  (cytosol)
   Genes: unknown gene

26. L threonine ammonia lyase 2 oxobutanoate forming, EC 4.3.1.19
   L-Threonine -> Ammonium + 2-Oxobutanoate  (cytosol)
   Genes: Vibrio_splendidus_S51_bc46__testmultiplegenomes.RAST.CDS.3148

27. aminoacetone oxygen oxidoreductasedeaminating, EC 1.4.3.21, 1.4.3.4
   H2O + O2 + Aminoacetone -> Ammonium + Hydrogen peroxide + Methylglyoxal  (cytosol)
   Genes: Vibrio_splendidus_S51_bc46__testmultiplegenomes.RAST.CDS.4286 or Vibrio_splendidus_S51_bc46__testmultiplegenomes.RAST.CDS.4287

28. R08557, EC 1.1.1.1
   NAD+ + Choline <-> H+ + NADH + Betaine aldehyde  (cytosol)
   Genes: Vibrio_splendidus_S51_bc46__testmultiplegenomes.RAST.CDS.4156 or (Vibrio_splendidus_S51_bc46__testmultiplegenomes.RAST.CDS.3717 or Vibrio_splendidus_S51_bc46__testmultiplegenomes.RAST.CDS.2221 or Vibrio_splendidus_S51_bc46__testmultiplegenomes.RAST.CDS.4119)

29. p cumic alcohol NAD plus oxidoreductase, EC 1.2.1.8
   H2O + NAD+ + Betaine aldehyde -> 2 H+ + NADH + Glycine betaine  (cytosol)
   Genes: Vibrio_splendidus_S51_bc46__testmultiplegenomes.RAST.CDS.4157

30. p Cumic alcohol NADP plus oxidoreductase, EC 1.2.1.8
   H2O + NADP+ + Betaine aldehyde -> 2 H+ + NADPH + Glycine betaine  (cytosol)
   Genes: Vibrio_splendidus_S51_bc46__testmultiplegenomes.RAST.CDS.4157

Subsystem: Glycine, serine and threonine metabolism